Solute transport > carrier-mediated transport > DMT superfamily > NST-TPT group > nucleotide sugar transporter (UAfT)
Olea europaea, MapMan bin assignment (PLAZA 5.0)

Identifier: 24.2.1.1.10
Parent bin: Solute transport > carrier-mediated transport > DMT superfamily > NST-TPT group

Genes assigned to this bin (13):
Oeu003963.1, Oeu006391.3, Oeu007496.1, Oeu009894.1, Oeu016619.1, Oeu018051.1, Oeu024197.1, Oeu025322.2, Oeu035498.1, Oeu037625.1, Oeu042680.1, Oeu055884.1, Oeu060158.1
